# Arginine biosynthesis - Campylobacter porcelli
KEGG pathway camy00220
Organism: Campylobacter porcelli (Prokaryotes > Bacteria > Campylobacterota > Campylobacter)
Derived from the reference map by orthology, which does not show that the pathway is active here.
Class: Metabolism > Amino acid metabolism

## Ornithine biosynthesis, glutamate => ornithine (module M00028, complete in this genome)
Step 1: L-Glutamate => N-Acetyl-L-glutamate. Acetyl-CoA + L-Glutamate <=> CoA + N-Acetyl-L-glutamate (R00259, EC 2.3.1.1). Catalysed by amino-acid N-acetyltransferase: CSUIS_1132; glutamate N-acetyltransferase / amino-acid N-acetyltransferase: argJ (CSUIS_1192).
Step 2: N-Acetyl-L-glutamate => N-Acetyl-L-glutamate 5-phosphate. ATP + N-Acetyl-L-glutamate <=> ADP + N-Acetyl-L-glutamate 5-phosphate (R02649, EC 2.7.2.8). Catalysed by acetylglutamate kinase: argB (CSUIS_0806).
Step 3: N-Acetyl-L-glutamate 5-phosphate => N-Acetyl-L-glutamate 5-semialdehyde. N-Acetyl-L-glutamate 5-semialdehyde + Orthophosphate + NADP+ <=> N-Acetyl-L-glutamate 5-phosphate + NADPH + H+ (R03443, EC 1.2.1.38). Catalysed by N-acetyl-gamma-glutamyl-phosphate reductase: argC (CSUIS_0236).
Step 4: N-Acetyl-L-glutamate 5-semialdehyde => N-Acetylornithine. N-Acetylornithine + 2-Oxoglutarate <=> N-Acetyl-L-glutamate 5-semialdehyde + L-Glutamate (R02283, EC 2.6.1.11). Catalysed by acetylornithine/N-succinyldiaminopimelate aminotransferase: argD (CSUIS_0894).
Step 5: N-Acetylornithine <=> L-Ornithine. N-Acetylornithine + L-Glutamate <=> L-Ornithine + N-Acetyl-L-glutamate (R02282, EC 2.3.1.35). Catalysed by glutamate N-acetyltransferase / amino-acid N-acetyltransferase: argJ.

## Arginine biosynthesis, ornithine => arginine (module M00844, complete in this genome)
Step 1: Carbamoyl phosphate + L-Ornithine => L-Citrulline. Carbamoyl phosphate + L-Ornithine <=> Orthophosphate + L-Citrulline (R01398, EC 2.1.3.3). Catalysed by ornithine carbamoyltransferase: argF (CSUIS_0018).
Step 2: L-Citrulline + L-Aspartate => N-(L-Arginino)succinate. ATP + L-Citrulline + L-Aspartate <=> AMP + Diphosphate + N-(L-Arginino)succinate (R01954, EC 6.3.4.5). Catalysed by argininosuccinate synthase: argG (CSUIS_0830).
Step 3: N-(L-Arginino)succinate => L-Arginine + Fumarate. N-(L-Arginino)succinate <=> Fumarate + L-Arginine (R01086, EC 4.3.2.1). Catalysed by argininosuccinate lyase: argH (CSUIS_0504).

## Ornithine-ammonia cycle (module M00978, partly present)
Step 1: Ammonia => L-Glutamine. ATP + L-Glutamate + Ammonia <=> ADP + Orthophosphate + L-Glutamine (R00253, EC 6.3.1.2). Catalysed by glutamine synthetase: glnA (CSUIS_0890).
Step 2: L-Glutamine => Carbamoyl phosphate. 2 ATP + L-Glutamine + HCO3- + H2O <=> 2 ADP + Orthophosphate + L-Glutamate + Carbamoyl phosphate (R00575, EC 6.3.5.5). Catalysed by carbamoyl-phosphate synthase large subunit: carB (CSUIS_0228); carbamoyl-phosphate synthase small subunit: carA (CSUIS_0408).
Step 3: Carbamoyl phosphate => L-Citrulline. Reaction R01398 (argF), as in step 1 of module M00844.
Step 4: L-Citrulline => N-(L-Arginino)succinate. Reaction R01954 (argG), as in step 2 of module M00844.
Step 5: N-(L-Arginino)succinate => L-Arginine. Reaction R01086 (argH), as in step 3 of module M00844.
Step 6: L-Arginine => CO2 + Ammonia. Reaction R13308. No gene is listed for this step.

## Further reactions
- L-Glutamate <=> Ammonia. L-Glutamate + NADP+ + H2O <=> 2-Oxoglutarate + Ammonia + NADPH + H+ (R00248, EC 1.4.1.4). Catalysed by glutamate dehydrogenase (NADP+): gdhA (CSUIS_1445).
- L-Glutamine => Ammonia. L-Glutamine + H2O <=> L-Glutamate + Ammonia (R00256, EC 3.5.1.2, 6.3.5.5). Catalysed by carbamoyl-phosphate synthase large subunit: carB; carbamoyl-phosphate synthase small subunit: carA; phosphoribosylformylglycinamidine synthase subunit PurQ / glutaminase: purQ (CSUIS_0915).
- 2-Oxoglutarate => L-Glutamate. L-Aspartate + 2-Oxoglutarate <=> Oxaloacetate + L-Glutamate (R00355, EC 2.6.1.1). Catalysed by aspartate aminotransferase: aspB (CSUIS_0738).

## Modules complete in this genome
- Ornithine biosynthesis, glutamate => ornithine (M00028)
- Arginine biosynthesis, ornithine => arginine (M00844)
